Organism: Oryza brachyantha
Source: MapMan bin assignment (PLAZA 5.0)

Sulphurylase (1):
MOCS3

Synthase complex (2):
OB07G25200, OB02G28260

MapMan bin: Coenzyme metabolism > molybdenum cofactor biosynthesis > molybdopterin biosynthesis
Identifier: 7.1.2
Parent bin: Coenzyme metabolism > molybdenum cofactor biosynthesis
Child terms with annotated genes: Coenzyme metabolism > molybdenum cofactor biosynthesis > molybdopterin biosynthesis > sulphurylase (CNX5) (1); Coenzyme metabolism > molybdenum cofactor biosynthesis > molybdopterin biosynthesis > molybdopterin synthase complex (2)
